Clusters of the STRING functional association network
Organism: Oryzias latipes

Runt-related transcription factor RUNX, and Hindbrain formation: H2LDU0_ORYLA, runx2, LOC101160370, ENSORLP00000027583, LOC101159690, LOC101155219
Mixed, incl. RNA import into nucleus, and RanGAP1 C-terminal domain: snupn, LOC101160693, ran, adgrd1, rangap1, rcc1, kpnb1, xpot, ranbp1, tnpo3, adgrb2, xpo5
Mixed, incl. Regulation of cardiac muscle cell proliferation, and GATA-type transcription activator, N-terminal: zfpm2, nkx2-5, tbx5, LOC101175611, LOC101162828, prdm1, tbx20, gata4, gata6, hand2, ptbp1b, tcf21, MYOCD, errg2, wt1-2, mef2c, LOC101158371
Mixed, incl. Regulation of cardiac muscle cell proliferation, and GATA-type transcription activator, N-terminal: zfpm2, nkx2-5, tbx5, LOC101162828, tbx20, gata4, gata6, hand2, ptbp1b, MYOCD, errg2
Proepicardium development, and Heart rudiment development: nkx2-5, tbx5, tbx20, gata4, hand2
RanGAP1 C-terminal domain, and Positive regulation of mitotic centrosome separation: LOC101160693, adgrd1, rangap1, rcc1, ranbp1
Myogenesis, and DNA-binding protein inhibitor: LOC101161671, cep76, LOC101162314, LOC100820722, LOC101161725, LOC101168305, LOC101168209, tcf12, LOC101154993, H2M9H6_ORYLA, LOC101161879, mesp, LOC101165294, id2, TCF4, myog, myf5, myf6, ascl1, mymk, id3, MEF2D, LOC101160992, LOC101174373, mef2a, ENSORLP00000033335, LOC105357454, Mef2b, myod1
Myogenesis, and DNA-binding protein inhibitor: LOC100820722, LOC101161725, LOC101168209, tcf12, LOC101154993, H2M9H6_ORYLA, LOC101161879, mesp, LOC101165294, id2, TCF4, myog, myf5, myf6, ascl1, mymk, MEF2D, LOC101160992, LOC101174373, mef2a, ENSORLP00000033335, LOC105357454, Mef2b, myod1
MADS MEF2-like, and Myogenic factor: LOC101154993, LOC101165294, myf6, MEF2D, LOC101160992, LOC101174373, mef2a, ENSORLP00000033335, Mef2b, myod1
Holliday junction regulator protein family C-terminal, and Mitogen-activated protein (MAP) kinase p38-like: LOC101154993, MEF2D, LOC101160992, mef2a, Mef2b
MADS MEF2-like, and Myogenic factor: LOC101165294, myf6, LOC101174373, ENSORLP00000033335, myod1
Mixed, incl. Myogenic determination factor 5, and DNA-binding protein inhibitor: LOC100820722, LOC101161725, LOC101168209, tcf12, H2M9H6_ORYLA, LOC101161879, id2, TCF4, myf5, ascl1, LOC105357454
Myogenic determination factor 5, and Negative regulation of endothelial cell differentiation: LOC101161725, LOC101161879, TCF4, myf5, LOC105357454
DNA-binding protein inhibitor, and Protein-tyrosine phosphatase, non-receptor type-1/2: LOC101161671, cep76, LOC101162314, LOC101168305, id3
Mixed, incl. Retinal cell programmed cell death, and Detection of mechanical stimulus involved in sensory perception of pain: bhlhe23, H2M505_ORYLA, ASCL4, phf24, bhlha9
Mixed, incl. TMEM238 protein, and Leucine rich adaptor protein: LOC101169682, H2MV41_ORYLA, ENSORLP00000028132, ENSORLP00000036601, heca, LOC101165628
Mostly uncharacterized, incl. Homeobox protein MOX-1/MOX-2, and Twist-related protein 1, basic helix-loop-helix domain: zeb2, twist1, twist1-2, H2LU88_ORYLA, LOC100049217, LOC101160236, meox1, foxf2, lbx1, prrx1, tbx1, LOC101165973, msx1, LOC101169040, LOC101168243, pax1, Twist2, H2MX74_ORYLA, SYDE1, nkx3-2, tbx15, meox2, LOC101172514, LOC101174995, LOC101155255, barx1, pax9, LOC101167278, LOC101157208
Mixed, incl. Homeobox protein MOX-1/MOX-2, and Twist-related protein 1, basic helix-loop-helix domain: zeb2, twist1, twist1-2, LOC100049217, LOC101160236, meox1, prrx1, LOC101165973, msx1, LOC101169040, Twist2, H2MX74_ORYLA, tbx15, meox2, LOC101172514, LOC101174995, pax9, LOC101167278, LOC101157208
Mixed, incl. Homeobox protein MOX-1/MOX-2, and Twist-related protein 1, basic helix-loop-helix domain: zeb2, twist1, twist1-2, LOC100049217, LOC101160236, meox1, prrx1, msx1, Twist2, tbx15, meox2, LOC101172514, pax9, LOC101157208
Mixed, incl. Twist-related protein 1, basic helix-loop-helix domain, and RNA polymerase II transcription repressor complex: zeb2, twist1, twist1-2, LOC101160236, prrx1, tbx15, LOC101157208
Mixed, incl. Homeobox protein MOX-1/MOX-2, and Positive regulation of intrinsic apoptotic signaling pathway by p53 class mediator: LOC100049217, meox1, msx1, Twist2, meox2, LOC101172514, pax9
Mixed, incl. La-type HTH domain, and Drought induced 19 protein type, zinc-binding domain: LOC101165973, LOC101169040, H2MX74_ORYLA, LOC101174995, LOC101167278
Mixed, incl. Regulation of trophoblast cell migration, and Embryonic digestive tract development: H2LU88_ORYLA, foxf2, LOC101168243, SYDE1, nkx3-2, barx1
Mixed, incl. Homeobox protein, antennapedia type, conserved site, and Homeobox KN domain: hoxD4b, LOC101175260, lhx5, barhl2, meis1, LOC101160743, hoxA2a, LOC101172830, HOXA7, LOC101161418, LOC101161653, LOC101162949, LOC101158301, LOC101158794, LOC101158794-2, hoxc8, hoxc6, hoxc9, hoxc8-2, LOC101174425, hoxc4, LOC101154966, hoxb1, Hoxb3, LOC101164012, meis2, irx6, pbx1, LOC101155782, LOC101160104, LOC101175240, hoxb9, LOC101155275, LOC101169786, LOC101170024, hoxb2, LOC101170520, dlx2, hoxd12, hoxd9, hoxd3, H2MT59_ORYLA, pknox1, LOC100301594, umodl1, LOC101169540, LOC101159440, hoxa9, hoxa5a, pbx3, chd9, LOC101160967, LOC101172525, pknox2, dlx1, hoxb5, LOC101171546, LOC101169695, LOC110015536
Mixed, incl. Homeobox protein, antennapedia type, conserved site, and N-terminal of Homeobox Meis and PKNOX1: hoxD4b, LOC101175260, meis1, LOC101160743, hoxA2a, LOC101172830, HOXA7, LOC101161418, LOC101161653, LOC101158794, LOC101158794-2, hoxc8, hoxc6, hoxc9, hoxc8-2, LOC101174425, hoxc4, LOC101154966, hoxb1, Hoxb3, LOC101164012, meis2, pbx1, LOC101160104, LOC101175240, hoxb9, LOC101155275, LOC101169786, LOC101170024, hoxb2, LOC101170520, hoxd9, hoxd3, H2MT59_ORYLA, pknox1, LOC100301594, LOC101169540, LOC101159440, hoxa9, hoxa5a, pbx3, chd9, LOC101172525, pknox2, hoxb5, LOC101171546, LOC110015536
Mixed, incl. Homeobox protein, antennapedia type, conserved site, and N-terminal of Homeobox Meis and PKNOX1: hoxD4b, meis1, LOC101160743, hoxA2a, LOC101172830, HOXA7, LOC101161418, LOC101161653, LOC101158794-2, hoxc8, hoxc6, hoxc9, hoxc8-2, LOC101174425, hoxc4, LOC101154966, hoxb1, Hoxb3, LOC101164012, meis2, pbx1, LOC101160104, LOC101175240, hoxb9, LOC101155275, LOC101169786, LOC101170024, hoxb2, LOC101170520, pknox1, LOC100301594, LOC101169540, LOC101159440, hoxa9, hoxa5a, pbx3, LOC101172525, pknox2, hoxb5, LOC101171546, LOC110015536
Mixed, incl. Homeobox protein, antennapedia type, conserved site, and N-terminal of Homeobox Meis and PKNOX1: hoxD4b, meis1, LOC101160743, LOC101172830, HOXA7, LOC101161418, LOC101158794-2, hoxc6, hoxc9, hoxc8-2, LOC101174425, hoxc4, LOC101154966, hoxb1, Hoxb3, LOC101164012, meis2, pbx1, LOC101160104, LOC101175240, hoxb9, LOC101155275, LOC101169786, LOC101170024, hoxb2, LOC101170520, pknox1, LOC101169540, LOC101159440, hoxa9, pbx3, LOC101172525, pknox2, hoxb5, LOC101171546, LOC110015536
Homeobox protein, antennapedia type, conserved site, and Homeobox protein HXA9/HXB9/HXC9: hoxD4b, meis1, LOC101172830, HOXA7, LOC101161418, LOC101158794-2, hoxc6, hoxc9, hoxc8-2, LOC101174425, hoxc4, Hoxb3, LOC101164012, meis2, pbx1, LOC101160104, LOC101175240, hoxb9, LOC101155275, LOC101169786, LOC101170024, LOC101169540, hoxa9, pbx3, hoxb5, LOC101171546, LOC110015536
Homeobox protein, antennapedia type, conserved site, and PBC domain: hoxD4b, meis1, LOC101172830, hoxc6, hoxc9, hoxc8-2, LOC101174425, hoxc4, LOC101164012, meis2, pbx1, LOC101160104, LOC101175240, hoxb9, LOC101155275, LOC101169786, LOC101170024, LOC101169540, pbx3, hoxb5, LOC101171546, LOC110015536
Homeobox protein, antennapedia type, conserved site: LOC101172830, hoxc6, hoxc9, LOC101174425, hoxc4, LOC101164012, hoxb9, LOC101155275, LOC101169786, LOC101170024, hoxb5, LOC110015536
Homeobox protein, antennapedia type, and Homeobox protein HXA9/HXB9/HXC9: LOC101172830, hoxc6, hoxc9, LOC101174425, hoxc4, LOC101164012, hoxb5
Homeobox protein, antennapedia type, conserved site: hoxb9, LOC101155275, LOC101169786, LOC101170024, LOC110015536
PBC domain, and N-terminal of Homeobox Meis and PKNOX1: meis1, pbx1, LOC101175240, LOC101169540, pbx3, LOC101171546
Homeobox protein Hox-A10/abdominal-B-like, and Homeobox protein HXA9/HXB9/HXC9: HOXA7, LOC101161418, LOC101158794-2, Hoxb3, hoxa9
Homeobox protein Hox-A1/B1/D1, and PBC domain: hoxb1, LOC101170520, pknox1, LOC101159440, LOC101172525, pknox2
Mixed, incl. Domain of unknown function DUF4074, and Protein of unknown function (DUF3528): hoxA2a, LOC101161653, hoxc8, LOC100301594, hoxa5a
Mixed, incl. Domain of unknown function DUF4074, and Homeobox protein Hox-A10/abdominal-B-like: LOC101175260, hoxd9, hoxd3, H2MT59_ORYLA, chd9
Regulation of amacrine cell differentiation, and Specification of nephron tubule identity: LOC101162949, irx6, LOC101155782, dlx2, dlx1, LOC101169695
Mixed, incl. Musculoskeletal embryonic nuclear protein 1, and Hox protein A13 N terminal: LOC101162380, stimate, LOC101173058, zic2, LOC101163040, RAB38, MCOLN3, LOC101171404
Taxilin family, and Homeobox KN domain: txlna, LOC101173585, LOC101174179, ENSORLP00000035059, ENSORLP00000040885
